MapMan bin: Cellular respiration > oxidative phosphorylation > NADH dehydrogenase complex > assembly
Species: Punica granatum
Database: MapMan bin assignment (PLAZA 5.0)
Identifier: 2.4.1.5
Parent bin: Cellular respiration > oxidative phosphorylation > NADH dehydrogenase complex
Child terms with annotated genes: Cellular respiration > oxidative phosphorylation > NADH dehydrogenase complex > assembly > assembly factor (CIAF1) (1)

Cellular respiration > oxidative phosphorylation > NADH dehydrogenase complex > assembly > assembly factor (CIAF1) (1):
- PGR142G1353
